Gut microbiome atlas model msp_0875: genome-scale metabolic model of unclassified Bacteroides (metagenomic species pangenome msp_0875)
An automatically built model of a metagenomic species pangenome from the Human Gut Microbiome Atlas. It has no gene rules.

The model has 1353 reactions, 1342 metabolites and 0 genes. Metabolites by compartment: cytosol 1199, boundary 142, extracellularC 1.
The model file names no subsystems; reactions are grouped by the subsystem or pathway that their identifiers have in BiGG, VMH, KEGG or MetaCyc, so a group may be only a fragment of its pathway.

Subsystems (reactions, genes):
- Reactions with no subsystem: 344, 0
- Transport: 154, 0
- Exchange and demand reactions: 134, 0
- Purine metabolism: 62, 0
- Fatty acid biosynthesis: 45, 0
- Pyrimidine metabolism: 42, 0
- Porphyrin and chlorophyll metabolism: 31, 0
- Glycine, serine and threonine metabolism: 24, 0
- Alanine, aspartate and glutamate metabolism: 18, 0
- Cysteine and methionine metabolism: 18, 0
- Pentose and glucuronate interconversions: 18, 0
- Aminoacyl-tRNA biosynthesis: 18, 0
- Arginine and proline metabolism: 16, 0
- Galactose metabolism: 16, 0
- Nicotinate and nicotinamide metabolism: 15, 0
- Phenylalanine, tyrosine and tryptophan biosynthesis: 15, 0
- Lysine biosynthesis: 14, 0
- Folate biosynthesis: 14, 0
- Terpenoid backbone biosynthesis: 14, 0
- Glycolysis / Gluconeogenesis: 13, 0
- Starch and sucrose metabolism: 13, 0
- Riboflavin metabolism: 11, 0
- Pyruvate metabolism: 11, 0
- Glyoxylate and dicarboxylate metabolism: 10, 0
- Amino sugar and nucleotide sugar metabolism: 10, 0
- Ubiquinone and other terpenoid-quinone biosynthesis: 10, 0
- Glycerophospholipid metabolism: 10, 0
- Propanoate metabolism: 10, 0
- Pentose phosphate pathway: 10, 0
- Lipopolysaccharide biosynthesis: 10, 0
- Pantothenate and CoA biosynthesis: 9, 0
- One carbon pool by folate: 9, 0
- Histidine metabolism: 9, 0
- Fatty Acid Degradation: 8, 0
- Valine, leucine and isoleucine degradation: 8, 0
- Valine, leucine and isoleucine biosynthesis: 8, 0
- Peptidoglycan biosynthesis: 8, 0
- Thiamine metabolism: 7, 0
- Glycerolipid metabolism: 7, 0
- Fructose and mannose metabolism: 7, 0
- Butanoate metabolism: 6, 0
- Drug metabolism - other enzymes: 6, 0
- Nitrogen metabolism: 5, 0
- Vitamin B6 metabolism: 5, 0
- Citrate cycle (TCA cycle): 5, 0
- Biotin metabolism: 5, 0
- Cyanoamino acid metabolism: 5, 0
- D-Glutamine and D-glutamate metabolism: 4, 0
- Glutathione metabolism: 4, 0
- Primary bile acid biosynthesis: 4, 0
- Taurine and hypotaurine metabolism: 3, 0
- beta-Alanine metabolism: 3, 0
- Sulfur metabolism: 3, 0
- Methane metabolism: 3, 0
- Tryptophan metabolism: 3, 0
- Streptomycin biosynthesis: 3, 0
- Sphingolipid metabolism: 3, 0
- Lipoic acid metabolism: 3, 0
- Nitrotoluene degradation: 3, 0
- D-Alanine metabolism: 2, 0
- Phenylalanine metabolism: 2, 0
- Tyrosine metabolism: 2, 0
- Synthesis and degradation of ketone bodies: 2, 0
- L-idonate degradation: 2, 0
- Penicillin and cephalosporin biosynthesis: 2, 0
- Selenocompound metabolism: 2, 0
- Phenylpropanoid biosynthesis: 2, 0
- Butirosin and neomycin biosynthesis: 2, 0
- tetrahydropteridine recycling: 2, 0
- Ether lipid metabolism: 2, 0
- superpathway of fatty acid biosynthesis II (plant): 2, 0
- (aminomethyl)phosphonate degradation: 1, 0
- Tropane, piperidine and pyridine alkaloid biosynthesis: 1, 0
- pyruvate fermentation to acetate and lactate I: 1, 0
- superoxide radicals degradation: 1, 0
- glucose and glucose-1-phosphate degradation: 1, 0
- superpathway of chorismate metabolism: 1, 0
- S-methyl-5-thio-alpha-D-ribose 1-phosphate degradation II: 1, 0
- beta-alanine biosynthesis II: 1, 0
- choline-O-sulfate degradation: 1, 0
- Carbon fixation in photosynthetic organisms: 1, 0
- Fatty acid elongation: 1, 0
- D-arabinose degradation II: 1, 0
- sedoheptulose bisphosphate bypass: 1, 0
- homospermidine biosynthesis: 1, 0
- L-lysine biosynthesis I: 1, 0
- glycocholate metabolism (bacteria): 1, 0
- methylglyoxal degradation VI: 1, 0
- Lysine degradation: 1, 0
- Benzoate degradation: 1, 0
- D-Arginine and D-ornithine metabolism: 1, 0
- lactose degradation II: 1, 0
- poly(ribitol phosphate) wall teichoic acid biosynthesis I (B. subtilis): 1, 0
- Aminobenzoate degradation: 1, 0
- Biosynthesis of ansamycins: 1, 0
- Caprolactam degradation: 1, 0
- Metabolism of xenobiotics by cytochrome P450: 1, 0
- long-chain fatty acid activation: 1, 0
- N-Glycan biosynthesis: 1, 0
- Inositol phosphate metabolism: 1, 0
- UREA CYCLE: 1, 0
- Ascorbate and aldarate metabolism: 1, 0
- Biosynthesis of unsaturated fatty acids: 1, 0
- Styrene degradation: 1, 0
- superpathway of cytosolic glycolysis (plants), pyruvate dehydrogenase and TCA cycle: 1, 0
- palmitate biosynthesis I (animals and fungi): 1, 0
- spermine and spermidine degradation I: 1, 0
- Flavone and flavonol biosynthesis: 1, 0
- Drug metabolism - cytochrome P450: 1, 0
- Phosphonate and phosphinate metabolism: 1, 0
- sulfide oxidation III (persulfide dioxygenase): 1, 0
- ketogluconate metabolism: 1, 0
- ATP biosynthesis: 1, 0
- L-leucine degradation I: 1, 0

Biomass reaction Biomass_Bacteria: 54.613 H2O + 59.98 ATP + 0.001787 NAD + 4.5e-05 NADH + 0.000335 NADPH + 0.000112 NADP + 0.000168 CoA + 0.01128 NH3 + 0.000223 FAD + 0.000223 Pyridoxal phosphate + 0.000223 S-Adenosyl-L-methionine + 0.000279 Acetyl-CoA + 0.2557 L-Glutamate + 0.000223 Heme + 0.003008 Mn2+ + 0.5953 Glycine + 0.003008 Zn2+ + 0.4991 L-Alanine + 0.2091 GTP + 0.3334 L-Lysine + 0.2342 L-Aspartate + 0.000223 GSH + 0.00376 Sulfate + 0.2874 L-Arginine + 0.1298 CTP + 0.2557 L-Glutamine + 0.2097 L-Serine + 0.000223 TPP + 0.003008 Cu2+ + 0.1493 L-Methionine + 0.1401 UTP + 0.004512 Ca2+ + 0.05523 L-Tryptophan + 0.18 L-Phenylalanine + 0.134 L-Tyrosine + 3.1e-05 Malonyl-CoA + 9.8e-05 Succinyl-CoA + 0.08899 L-Cysteine + 0.000223 Tetrahydrofolate + 0.004512 Cl- + 0.4378 L-Leucine + 0.02481 dATP + 0.03327 Putrescine + 0.0921 L-Histidine + 0.000223 5-10-Methylenetetrahydrofolate + 0.2148 L-Proline + 0.2342 L-Asparagine + 0.003008 Co2+ + 0.4119 L-Valine + 0.2465 L-Threonine + 0.000223 10-Formyltetrahydrofolate + 0.000223 Chorismate + 0.000223 Riboflavin + 0.02561 dGTP + 0.007519 Mg + 0.006744 Spermidine + 0.2823 L-Isoleucine + 0.000223 5-Methyltetrahydrofolate + 0.02561 dCTP + 0.02481 TTP + 0.000223 Siroheme + 5.5e-05 Bactoprenyl diphosphate + 0.006767 Fe2+ + 0.006767 fe3 + 0.001345 two linked disacharide tripeptide murein units (uncrosslinked, middle of chain) + 0.000605 two disacharide linked murein units, tripeptide crosslinked tetrapeptide (A2pm->D-ala) (middle of chain) + 0.005381 two linked disacharide tetrapeptide murein units (uncrosslinked, middle of chain) + 0.005448 two disacharide linked murein units, tetrapeptide corsslinked tetrapeptide (A2pm->D-ala) (middle of chain) + 0.000673 three disacharide linked murein units (tetrapeptide crosslinked tetrapeptide (A2pm->D-ala) & tetrapeptide corsslinked tetrapeptide (A2pm->D-ala)) (middle of chain) => 59.81 ADP + 58.8062 Phosphate + 0.7498 PPi + 59.81 H+ + Biomass